Valine, leucine and isoleucine biosynthesis - Shigella sp. PAMC 28760
KEGG pathway shq00290
Organism: Shigella sp. PAMC 28760 (Prokaryotes > Bacteria > Enterobacteria > Shigella)
Projected from a reference pathway through KEGG orthologs, so not all of it need apply to this organism.
Class: Metabolism > Amino acid metabolism

[Valine/isoleucine biosynthesis, pyruvate => valine / 2-oxobutanoate => isoleucine (module M00019, complete in this genome)]
(1) Pyruvate => (S)-2-Acetolactate. (S)-2-Acetolactate + CO2 <=> 2 Pyruvate (R00226, EC 2.2.1.6). Catalysed by acetolactate synthase I/II/III large subunit: A0259_00295, A0259_04220, A0259_22330; acetolactate synthase I/III small subunit: ilvH (A0259_04225), A0259_22325; acetolactate synthase II small subunit: ilvM (A0259_00300).
(2) (S)-2-Acetolactate <=> 3-Hydroxy-3-methyl-2-oxobutanoic acid (R05071, EC 1.1.1.86). Catalysed by ketol-acid reductoisomerase: A0259_00325.
(3) 3-Hydroxy-3-methyl-2-oxobutanoic acid <=> (R)-2,3-Dihydroxy-3-methylbutanoate. (R)-2,3-Dihydroxy-3-methylbutanoate + NADP+ <=> 3-Hydroxy-3-methyl-2-oxobutanoic acid + NADPH + H+ (R04440, EC 1.1.1.86). Catalysed by ketol-acid reductoisomerase: A0259_00325.
* Alternative to steps 2-3: (S)-2-Acetolactate => (R)-2,3-Dihydroxy-3-methylbutanoate. (R)-2,3-Dihydroxy-3-methylbutanoate + NADP+ <=> (S)-2-Acetolactate + NADPH + H+ (R04439, EC 1.1.1.86). Catalysed by ketol-acid reductoisomerase: A0259_00325.
(4) (R)-2,3-Dihydroxy-3-methylbutanoate => 3-Methyl-2-oxobutanoic acid. (R)-2,3-Dihydroxy-3-methylbutanoate <=> 3-Methyl-2-oxobutanoic acid + H2O (R04441, EC 4.2.1.9). Catalysed by dihydroxy-acid dehydratase: A0259_00310.
(5) 3-Methyl-2-oxobutanoic acid => L-Valine. L-Valine + 2-Oxoglutarate <=> 3-Methyl-2-oxobutanoic acid + L-Glutamate (R01214, EC 2.6.1.42). Catalysed by branched-chain amino acid aminotransferase: A0259_00305.
(6) New starting compound: 2-Oxobutanoate => (S)-2-Aceto-2-hydroxybutanoate. Pyruvate + 2-Oxobutanoate <=> (S)-2-Aceto-2-hydroxybutanoate + CO2 (R08648, EC 2.2.1.6). Catalysed by acetolactate synthase I/II/III large subunit: A0259_00295, A0259_04220, A0259_22330; acetolactate synthase I/III small subunit: ilvH, A0259_22325; acetolactate synthase II small subunit: ilvM.
(7) (S)-2-Aceto-2-hydroxybutanoate <=> (R)-3-Hydroxy-3-methyl-2-oxopentanoate (R05069, EC 1.1.1.86). Catalysed by ketol-acid reductoisomerase: A0259_00325.
(8) (R)-3-Hydroxy-3-methyl-2-oxopentanoate <=> (R)-2,3-Dihydroxy-3-methylpentanoate. (R)-2,3-Dihydroxy-3-methylpentanoate + NADP+ <=> (R)-3-Hydroxy-3-methyl-2-oxopentanoate + NADPH + H+ (R05068, EC 1.1.1.86). Catalysed by ketol-acid reductoisomerase: A0259_00325.
(9) (R)-2,3-Dihydroxy-3-methylpentanoate => (S)-3-Methyl-2-oxopentanoic acid. (R)-2,3-Dihydroxy-3-methylpentanoate <=> (S)-3-Methyl-2-oxopentanoic acid + H2O (R05070, EC 4.2.1.9). Catalysed by dihydroxy-acid dehydratase: A0259_00310.
(10) (S)-3-Methyl-2-oxopentanoic acid => L-Isoleucine. L-Isoleucine + 2-Oxoglutarate <=> (S)-3-Methyl-2-oxopentanoic acid + L-Glutamate (R02199, EC 2.6.1.42). Catalysed by branched-chain amino acid aminotransferase: A0259_00305.

[Leucine biosynthesis, 2-oxoisovalerate => 2-oxoisocaproate (module M00432, complete in this genome)]
(1) 3-Methyl-2-oxobutanoic acid + Acetyl-CoA => alpha-Isopropylmalate. alpha-Isopropylmalate + CoA <=> Acetyl-CoA + 3-Methyl-2-oxobutanoic acid + H2O (R01213, EC 2.3.3.13). Catalysed by 2-isopropylmalate synthase: A0259_04205.
(2) alpha-Isopropylmalate <=> (2R,3S)-3-Isopropylmalate. alpha-Isopropylmalate <=> 2-Isopropylmaleate + H2O (R03968, EC 4.2.1.33). Catalysed by 3-isopropylmalate/(R)-2-methylmalate dehydratase large subunit: A0259_04195; 3-isopropylmalate/(R)-2-methylmalate dehydratase small subunit: leuD (A0259_04190). Then: (2R,3S)-3-Isopropylmalate <=> 2-Isopropylmaleate + H2O (R04001, EC 4.2.1.33). Catalysed by 3-isopropylmalate/(R)-2-methylmalate dehydratase large subunit: A0259_04195; 3-isopropylmalate/(R)-2-methylmalate dehydratase small subunit: leuD.
(3) (2R,3S)-3-Isopropylmalate => 4-Methyl-2-oxopentanoate. (2R,3S)-3-Isopropylmalate + NAD+ <=> (2S)-2-Isopropyl-3-oxosuccinate + NADH + H+ (R04426, EC 1.1.1.85). Catalysed by 3-isopropylmalate dehydrogenase: A0259_04200. Then: 4-Methyl-2-oxopentanoate + CO2 <=> (2S)-2-Isopropyl-3-oxosuccinate (R01652). Non-enzymatic.

[Isoleucine biosynthesis, pyruvate => 2-oxobutanoate (module M00535, partly present)]
(1) Pyruvate => (R)-2-Methylmalate. Reaction R07399. No gene is listed for this step.
(2) (R)-2-Methylmalate => 2-Methylmaleate. (R)-2-Methylmalate <=> 2-Methylmaleate + H2O (R03896, EC 4.2.1.35). Catalysed by 3-isopropylmalate/(R)-2-methylmalate dehydratase large subunit: A0259_04195; 3-isopropylmalate/(R)-2-methylmalate dehydratase small subunit: leuD.
(3) 2-Methylmaleate => D-erythro-3-Methylmalate. 2-Methylmaleate + H2O <=> D-erythro-3-Methylmalate (R03898, EC 4.2.1.35). Catalysed by 3-isopropylmalate/(R)-2-methylmalate dehydratase large subunit: A0259_04195; 3-isopropylmalate/(R)-2-methylmalate dehydratase small subunit: leuD.
(4) D-erythro-3-Methylmalate => 2-Oxobutanoate. 2-Oxobutanoate + CO2 + NADH + H+ <=> D-erythro-3-Methylmalate + NAD+ (R00994, EC 1.1.1.85). Catalysed by 3-isopropylmalate dehydrogenase: A0259_04200.

[Further reactions]
* L-Threonine => 2-Oxobutanoate. L-Threonine <=> 2-Oxobutanoate + Ammonia (R00996, EC 4.3.1.19). Catalysed by threonine dehydratase: A0259_00315, A0259_19325.
* 3-Methyl-2-oxobutanoic acid <=> L-Valine. L-Valine + Pyruvate <=> 3-Methyl-2-oxobutanoic acid + L-Alanine (R01215, EC 2.6.1.66). Catalysed by valine--pyruvate aminotransferase: avtA (A0259_21685); alanine-synthesizing transaminase: A0259_15265.
* L-Leucine <=> 4-Methyl-2-oxopentanoate. L-Leucine + 2-Oxoglutarate <=> 4-Methyl-2-oxopentanoate + L-Glutamate (R01090, EC 2.6.1.42). Catalysed by branched-chain amino acid aminotransferase: A0259_00305.

[Modules complete in this genome]
* Valine/isoleucine biosynthesis, pyruvate => valine / 2-oxobutanoate => isoleucine (M00019)
* Isoleucine biosynthesis, threonine => 2-oxobutanoate => isoleucine (M00570)
* Leucine biosynthesis, 2-oxoisovalerate => 2-oxoisocaproate (M00432)
